# Lipopolysaccharide biosynthesis - Thiomicrorhabdus xiamenensis
KEGG pathway txa00540
Organism: Thiomicrorhabdus xiamenensis (Prokaryotes > Bacteria > other Gammaproteobacteria > Thiomicrorhabdus)
Projected from a reference pathway through KEGG orthologs, so not all of it need apply to this organism.
Class: Metabolism > Glycan biosynthesis and metabolism

KDO2-lipid A biosynthesis, Raetz pathway, LpxL-LpxM type (module M00060, partly present):
1) UDP-N-acetyl-alpha-D-glucosamine => UDP-3-O-(3-hydroxytetradecanoyl)-N-acetylglucosamine. (3R)-3-Hydroxytetradecanoyl-[acyl-carrier protein] + UDP-N-acetyl-alpha-D-glucosamine <=> Acyl-carrier protein + UDP-3-O-(3-hydroxytetradecanoyl)-N-acetylglucosamine (R04567, EC 2.3.1.129). Catalysed by UDP-N-acetylglucosamine acyltransferase: lpxA (HQN79_06450).
2) UDP-3-O-(3-hydroxytetradecanoyl)-N-acetylglucosamine => UDP-3-O-(3-hydroxytetradecanoyl)-D-glucosamine. UDP-3-O-(3-hydroxytetradecanoyl)-N-acetylglucosamine + H2O <=> UDP-3-O-(3-hydroxytetradecanoyl)-D-glucosamine + Acetate (R04587, EC 3.5.1.108). Catalysed by UDP-3-O-[3-hydroxymyristoyl] N-acetylglucosamine deacetylase: HQN79_03645.
3) UDP-3-O-(3-hydroxytetradecanoyl)-D-glucosamine => UDP-2,3-bis(3-hydroxytetradecanoyl)glucosamine. UDP-3-O-(3-hydroxytetradecanoyl)-D-glucosamine + (3R)-3-Hydroxytetradecanoyl-[acyl-carrier protein] <=> UDP-2,3-bis(3-hydroxytetradecanoyl)glucosamine + Acyl-carrier protein (R04550, EC 2.3.1.191). Catalysed by UDP-3-O-[3-hydroxymyristoyl] glucosamine N-acyltransferase: lpxD (HQN79_06460).
4) UDP-2,3-bis(3-hydroxytetradecanoyl)glucosamine => Lipid X. UDP-2,3-bis(3-hydroxytetradecanoyl)glucosamine + H2O <=> UMP + Lipid X (R04549, EC 3.6.1.54). Catalysed by UDP-2,3-diacylglucosamine hydrolase: HQN79_07265.
5) UDP-2,3-bis(3-hydroxytetradecanoyl)glucosamine + Lipid X => Lipid A disaccharide. UDP-2,3-bis(3-hydroxytetradecanoyl)glucosamine + Lipid X <=> UDP + Lipid A disaccharide (R04606, EC 2.4.1.182). Catalysed by lipid-A-disaccharide synthase: lpxB (HQN79_06445).
6) Lipid A disaccharide => 2,3,2'3'-Tetrakis(3-hydroxytetradecanoyl)-D-glucosaminyl-1,6-beta-D-glucosamine 1,4'-bisphosphate. ATP + Lipid A disaccharide <=> ADP + 2,3,2'3'-Tetrakis(3-hydroxytetradecanoyl)-D-glucosaminyl-1,6-beta-D-glucosamine 1,4'-bisphosphate (R04657, EC 2.7.1.130). Catalysed by tetraacyldisaccharide 4'-kinase: HQN79_05270.
7) 2,3,2'3'-Tetrakis(3-hydroxytetradecanoyl)-D-glucosaminyl-1,6-beta-D-glucosamine 1,4'-bisphosphate => 3-Deoxy-D-manno-octulosonyl-lipid IV(A). 2,3,2'3'-Tetrakis(3-hydroxytetradecanoyl)-D-glucosaminyl-1,6-beta-D-glucosamine 1,4'-bisphosphate + CMP-3-deoxy-D-manno-octulosonate <=> 3-Deoxy-D-manno-octulosonyl-lipid IV(A) + CMP (R04658, EC 2.4.99.12). Catalysed by 3-deoxy-D-manno-octulosonic-acid transferase: waaA (HQN79_10035).
8) 3-Deoxy-D-manno-octulosonyl-lipid IV(A) => KDO2-lipid IVA. 3-Deoxy-D-manno-octulosonyl-lipid IV(A) + CMP-3-deoxy-D-manno-octulosonate <=> KDO2-lipid IVA + CMP (R05074, EC 2.4.99.13). Catalysed by 3-deoxy-D-manno-octulosonic-acid transferase: waaA.
9) KDO2-lipid IVA => Lauroyl-KDO2-lipid IV(A). Dodecanoyl-[acyl-carrier protein] + KDO2-lipid IVA <=> Lauroyl-KDO2-lipid IV(A) + Acyl-carrier protein (R05146, EC 2.3.1.241). Catalysed by Kdo2-lipid IVA lauroyltransferase/acyltransferase: HQN79_01270, HQN79_03115.
10) Lauroyl-KDO2-lipid IV(A) => KDO2-lipid A. Reaction R05075. No gene is listed for this step.

Further reactions:
* Octadecanoyl-[acyl-carrier protein] + H. pylori KDO2-lipid IVA <=> Stearoyl-KDO2-lipid IVA + Acyl-carrier protein (R12193, EC 2.3.1.-). Catalysed by Kdo2-lipid IVA lauroyltransferase/acyltransferase: HQN79_01270, HQN79_03115.
* 3-Deoxy-D-manno-octulosonyl-lipid IV(A) + CMP-3-deoxy-D-manno-octulosonate <=> Di[3-deoxy-D-manno-octulosonyl]-lipid IV(A) + CMP (R06285, EC 2.4.99.13). Catalysed by 3-deoxy-D-manno-octulosonic-acid transferase: waaA.
